Polyunsaturated fatty acid biosynthesis in Pan troglodytes

Class: Lipid metabolism. Proteins placed by automatic annotation (unreviewed entries).

Member: very-long-chain 3-oxoacyl-CoA synthase (EC 2.3.1.199). Genes: ELOVL3 (H2Q2H0), ELOVL2 (H2R181)
  a very-long-chain acyl-CoA + malonyl-CoA + H(+) = a very-long-chain 3-oxoacyl-CoA + CO2 + CoA [RHEA:32727]
Member: very-long-chain 3-oxoacyl-CoA synthase (EC 2.3.1.199). Genes: ELOVL5 (G2HIY9)
  a very-long-chain acyl-CoA + malonyl-CoA + H(+) = a very-long-chain 3-oxoacyl-CoA + CO2 + CoA [RHEA:32727]
  (5Z,8Z,11Z,14Z)-eicosatetraenoyl-CoA + malonyl-CoA + H(+) = (7Z,10Z,13Z,16Z)-3-oxodocosatetraenoyl-CoA + CO2 + CoA [RHEA:36475]
  (9Z)-octadecenoyl-CoA + malonyl-CoA + H(+) = 3-oxo-(11Z)-eicosenoyl-CoA + CO2 + CoA [RHEA:36511]
  (9Z,12Z,15Z)-octadecatrienoyl-CoA + malonyl-CoA + H(+) = (11Z,14Z,17Z)-3-oxoeicosatrienoyl-CoA + CO2 + CoA [RHEA:36523]
  (9Z,12Z)-octadecadienoyl-CoA + malonyl-CoA + H(+) = (11Z,14Z)-3-oxoicosa-11,14-dienoyl-CoA + CO2 + CoA [RHEA:36503]
  (6Z,9Z,12Z,15Z)-octadecatetraenoyl-CoA + malonyl-CoA + H(+) = 3-oxo-(8Z,11Z,14Z,17Z)-eicosatetraenoyl-CoA + CO2 + CoA [RHEA:35391]
  (6Z,9Z,12Z)-octadecatrienoyl-CoA + malonyl-CoA + H(+) = 3-oxo-(8Z,11Z,14Z)-eicosatrienoyl-CoA + CO2 + CoA [RHEA:35379]
  (9Z)-hexadecenoyl-CoA + malonyl-CoA + H(+) = 3-oxo-(11Z)-octadecenoyl-CoA + CO2 + CoA [RHEA:39675]
  (11Z)-octadecenoyl-CoA + malonyl-CoA + H(+) = 3-oxo-(13Z)-eicosenoyl-CoA + CO2 + CoA [RHEA:39679]
Member: acyl-CoA (8-3)-desaturase (EC 1.14.19.44). Genes: FADS1 (H2R2R9)
  (8Z,11Z,14Z,17Z)-eicosatetraenoyl-CoA + 2 Fe(II)-[cytochrome b5] + O2 + 2 H(+) = (5Z,8Z,11Z,14Z,17Z)-eicosapentaenoyl-CoA + 2 Fe(III)-[cytochrome b5] + 2 H2O [RHEA:46420]
  (8Z,11Z,14Z)-eicosatrienoyl-CoA + 2 Fe(II)-[cytochrome b5] + O2 + 2 H(+) = (5Z,8Z,11Z,14Z)-eicosatetraenoyl-CoA + 2 Fe(III)-[cytochrome b5] + 2 H2O [RHEA:46424]
  (11E)-octadecenoyl-CoA + 2 Fe(II)-[cytochrome b5] + O2 + 2 H(+) = (5Z,11E)-octadecadienoyl-CoA + 2 Fe(III)-[cytochrome b5] + 2 H2O [RHEA:46060]
Member: acyl-CoA 6-desaturase (EC 1.14.19.3). Genes: FADS2 (H2Q3U8)
  (9Z,12Z,15Z)-octadecatrienoyl-CoA + 2 Fe(II)-[cytochrome b5] + O2 + 2 H(+) = (6Z,9Z,12Z,15Z)-octadecatetraenoyl-CoA + 2 Fe(III)-[cytochrome b5] + 2 H2O [RHEA:47144]
  (9Z,12Z)-octadecadienoyl-CoA + 2 Fe(II)-[cytochrome b5] + O2 + 2 H(+) = (6Z,9Z,12Z)-octadecatrienoyl-CoA + 2 Fe(III)-[cytochrome b5] + 2 H2O [RHEA:47140]
  (11Z,14Z)-eicosadienoyl-CoA + 2 Fe(II)-[cytochrome b5] + O2 + 2 H(+) = (8Z,11Z,14Z)-eicosatrienoyl-CoA + 2 Fe(III)-[cytochrome b5] + 2 H2O [RHEA:39567]
  (11E)-octadecenoyl-CoA + 2 Fe(II)-[cytochrome b5] + O2 + 2 H(+) = (6Z,11E)-octadecadienoyl-CoA + 2 Fe(III)-[cytochrome b5] + 2 H2O [RHEA:46064]
  (9Z,12Z,15Z,18Z,21Z)-tetracosapentaenoyl-CoA + 2 Fe(II)-[cytochrome b5] + O2 + 2 H(+) = (6Z,9Z,12Z,15Z,18Z,21Z)-tetracosahexaenoyl-CoA + 2 Fe(III)-[cytochrome b5] + 2 H2O [RHEA:36999]
  (11Z,14Z,17Z)-eicosatrienoyl-CoA + 2 Fe(II)-[cytochrome b5] + O2 + 2 H(+) = (8Z,11Z,14Z,17Z)-eicosatetraenoyl-CoA + 2 Fe(III)-[cytochrome b5] + 2 H2O [RHEA:39571]
Member: acyl-CoA 6-desaturase (EC 1.14.19.3). Genes: FADS2 (K7BG07)
  (9Z,12Z,15Z)-octadecatrienoyl-CoA + 2 Fe(II)-[cytochrome b5] + O2 + 2 H(+) = (6Z,9Z,12Z,15Z)-octadecatetraenoyl-CoA + 2 Fe(III)-[cytochrome b5] + 2 H2O [RHEA:47144]
  (9Z,12Z)-octadecadienoyl-CoA + 2 Fe(II)-[cytochrome b5] + O2 + 2 H(+) = (6Z,9Z,12Z)-octadecatrienoyl-CoA + 2 Fe(III)-[cytochrome b5] + 2 H2O [RHEA:47140]
  (11E)-octadecenoyl-CoA + 2 Fe(II)-[cytochrome b5] + O2 + 2 H(+) = (6Z,11E)-octadecadienoyl-CoA + 2 Fe(III)-[cytochrome b5] + 2 H2O [RHEA:46064]
  (9Z,12Z,15Z,18Z,21Z)-tetracosapentaenoyl-CoA + 2 Fe(II)-[cytochrome b5] + O2 + 2 H(+) = (6Z,9Z,12Z,15Z,18Z,21Z)-tetracosahexaenoyl-CoA + 2 Fe(III)-[cytochrome b5] + 2 H2O [RHEA:36999]
  (11Z,14Z)-eicosadienoyl-CoA + 2 Fe(II)-[cytochrome b5] + O2 + 2 H(+) = (8Z,11Z,14Z)-eicosatrienoyl-CoA + 2 Fe(III)-[cytochrome b5] + 2 H2O [RHEA:39567]
  (11Z,14Z,17Z)-eicosatrienoyl-CoA + 2 Fe(II)-[cytochrome b5] + O2 + 2 H(+) = (8Z,11Z,14Z,17Z)-eicosatetraenoyl-CoA + 2 Fe(III)-[cytochrome b5] + 2 H2O [RHEA:39571]
Other members. Genes: FADS3 (H2Q3U9), ELOVL2 (K7AB63), ELOVL3 (K7BXX6), FADS1 (K7CU90), ELOVL5 (A0ACM8R3H0), FADS2 (A0ACM8R4S8)
